Carbohydrate-active enzymes of one genome, by CAZy family (locus or protein name [GenBank protein]).
Glycoside Hydrolases (GH) in 26 proteins; GlycosylTransferases (GT) in 54 proteins; Carbohydrate Esterases (CE) in 2 proteins; Carbohydrate-Binding Modules (CBM) in 5 proteins

GH3 (1): GbCGDNIH4_1258 [AHJ66305.1]
GH13 (3): GbCGDNIH4_0747 [AHJ66869.1]; GbCGDNIH4_0752 [AHJ66864.1]; GbCGDNIH4_0751 [AHJ66865.1]
GH15 (1): GbCGDNIH4_1316 [AHJ66244.1]
GH23 (5): GbCGDNIH4_1817 [AHJ65731.1]; GbCGDNIH4_1438 [AHJ66098.1]; GbCGDNIH4_1194 [AHJ66434.1]; GbCGDNIH4_1851 [AHJ65693.1]; GbCGDNIH4_5103 [AHJ66376.1]
GH77 (1): GbCGDNIH4_0748 [AHJ66868.1]
GH102 (1): GbCGDNIH4_2333 [AHJ65173.1]
GH103 (1): GbCGDNIH4_1070 [AHJ66546.1]
GH108 (2): GbCGDNIH4_1548 [AHJ65990.1]; GbCGDNIH4_5100 [AHJ66386.1]
GH176 (1): GbCGDNIH4_2158 [AHJ65358.1]
GH186 (2): GbCGDNIH4_0647 [AHJ65055.1]; GbCGDNIH4_0985 [AHJ66618.1]
GHnc (4): GbCGDNIH4_0503 [AHJ64905.1]; GbCGDNIH4_1768 [AHJ65748.1]; GbCGDNIH4_7227 [AHJ66170.1]; GbCGDNIH4_0673 [AHJ65085.1]
GT2 (9): GbCGDNIH4_1464 [AHJ66069.1]; GbCGDNIH4_0984 [AHJ66619.1]; GbCGDNIH4_1450 [AHJ66085.1]; GbCGDNIH4_0717 [AHJ65137.1]; GbCGDNIH4_0106 [AHJ64473.1]; GbCGDNIH4_1979 [AHJ65553.1]; GbCGDNIH4_7008 [AHJ65864.1]; GbCGDNIH4_1141 [AHJ66458.1]; GbCGDNIH4_2416 [AHJ66958.1]
GT2+GT2 (2): GbCGDNIH4_2152 [AHJ65365.1]; GbCGDNIH4_2390 [AHJ66930.1]
GT2+GT4 (1): GbCGDNIH4_1539 [AHJ65999.1]
GT2+GT4+GT2 (1): GbCGDNIH4_0744 [AHJ66872.1]
GT2+GTnc (1): GbCGDNIH4_0196 [AHJ64568.1]
GT4 (11): GbCGDNIH4_0198 [AHJ64571.1]; GbCGDNIH4_0244 [AHJ64619.1]; GbCGDNIH4_1752 [AHJ65766.1]; GbCGDNIH4_2247 [AHJ65264.1]; GbCGDNIH4_0649 [AHJ65058.1]; GbCGDNIH4_0536 [AHJ64942.1]; GbCGDNIH4_1389 [AHJ66149.1]; GbCGDNIH4_0327 [AHJ64716.1]; GbCGDNIH4_0248 [AHJ64623.1]; GbCGDNIH4_0478 [AHJ64878.1]; GbCGDNIH4_1984 [AHJ65548.1]
GT4+GT2 (1): GbCGDNIH4_0743 [AHJ66873.1]
GT5 (1): GbCGDNIH4_2341 [AHJ65163.1]
GT9 (2): GbCGDNIH4_0328 [AHJ64717.1]; GbCGDNIH4_1985 [AHJ65547.1]
GT19 (1): GbCGDNIH4_1441 [AHJ66095.1]
GT20 (2): GbCGDNIH4_1731 [AHJ65791.1]; GbCGDNIH4_0746 [AHJ66870.1]
GT21 (1): GbCGDNIH4_2402 [AHJ66942.1]
GT28 (1): GbCGDNIH4_0429 [AHJ64824.1]
GT30 (1): GbCGDNIH4_2245 [AHJ65266.1]
GT35 (1): GbCGDNIH4_2414 [AHJ66956.1]
GT51 (3): GbCGDNIH4_0281 [AHJ64658.1]; GbCGDNIH4_2355 [AHJ66890.1]; GbCGDNIH4_0369 [AHJ64762.1]
GT112 (2): GbCGDNIH4_0456 [AHJ64852.1]; GbCGDNIH4_1646 [AHJ65881.1]
GT119 (2): GbCGDNIH4_1466 [AHJ66067.1]; GbCGDNIH4_0430 [AHJ64825.1]
GTnc (7): GbCGDNIH4_0060 [AHJ64421.1]; GbCGDNIH4_0228 [AHJ64601.1]; GbCGDNIH4_0062 [AHJ64423.1]; GbCGDNIH4_2222 [AHJ65289.1]; GbCGDNIH4_7250 [AHJ66006.1]; GbCGDNIH4_7251 [AHJ66005.1]; GbCGDNIH4_7247 (possible fragment) [AHJ66025.1]
CE4 (1): GbCGDNIH4_0418 [AHJ64811.1]
CE11 (1): GbCGDNIH4_0422 [AHJ64815.1]
CBM47 (1): GbCGDNIH4_7246 [AHJ66026.1]
CBM48+GH13 (4): GbCGDNIH4_2172 [AHJ65344.1]; GbCGDNIH4_0749 [AHJ66867.1]; GbCGDNIH4_0750 [AHJ66866.1]; GbCGDNIH4_0916 [AHJ66690.1]

Together, these records describe Granulibacter bethesdensis CGDNIH4.